Protein lipoylation via endogenous pathway in Volvox carteri f. nagariensis

Class: Protein modification. Proteins placed by automatic annotation (unreviewed entries).

Other members. Genes: VOLCADRAFT_59336 (D8TSZ5), VOLCADRAFT_65732 (D8U9G4)
